UDP-alpha-D-xylose biosynthesis in Hymenobacter oligotrophus

Class: Nucleotide-sugar biosynthesis. Proteins placed by automatic annotation (unreviewed entries).

Other members. Genes: D3Y59_09145 (A0A3B7R0B9)
